Benzoate degradation - Phocaeicola salanitronis
KEGG pathway bsa00362
Organism: Phocaeicola salanitronis (Prokaryotes > Bacteria > Bacteroidota > Phocaeicola)
Derived from the reference map by orthology, which does not show that the pathway is active here.
Class: Metabolism > Xenobiotics biodegradation and metabolism

[Reactions]
- 4-Hydroxy-2-oxopentanoate => Acetaldehyde + Pyruvate. Acetaldehyde + Pyruvate <=> 4-Hydroxy-2-oxopentanoate (R00750, EC 4.1.3.39). Catalysed by 4-hydroxy 2-oxovalerate aldolase: Bacsa_0074.
- 2-Hydroxymuconate <=> gamma-Oxalocrotonate (R03966, EC 5.3.2.6). Catalysed by 4-oxalocrotonate tautomerase: Bacsa_1842.
- 2-Carboxy-2,5-dihydro-5-oxofuran-2-acetate <=> 2-Oxo-2,3-dihydrofuran-5-acetate. 2-Carboxy-2,5-dihydro-5-oxofuran-2-acetate <=> 2-Oxo-2,3-dihydrofuran-5-acetate + CO2 (R03470, EC 4.1.1.44). Catalysed by 4-carboxymuconolactone decarboxylase: Bacsa_0731, Bacsa_1222, Bacsa_1932, Bacsa_3275.
- Glutaconyl-1-CoA => Crotonoyl-CoA. Glutaconyl-1-CoA <=> Crotonoyl-CoA + CO2 (R03028, EC 1.3.8.6, 7.2.4.5). Catalysed by carboxybiotin decarboxylase: Bacsa_2927; glutaconyl-CoA/methylmalonyl-CoA decarboxylase subunit gamma: Bacsa_2928.
